ATP-dependent chromatin remodeling - Aphidius gifuensis
KEGG pathway agif03082
Organism: Aphidius gifuensis (Eukaryotes > Animals > Insects > Hymenoptera)
Projected from a reference pathway through KEGG orthologs, so not all of it need apply to this organism.
Class: Genetic Information Processing > Chromosome

[Genes]
- Iswi (122858825): chromatin-remodeling complex ATPase chain Iswi [K11654; EC 5.6.2.-]
- 122860925: SWI/SNF-related matrix-associated actin-dependent regulator of chromatin subfamily A containing DEAD/H box 1B-like [K11654; EC 5.6.2.-]
- Acf (122854746): bromodomain adjacent to zinc finger domain protein 1A isoform X1 [K11655]
- 122854662: bromodomain adjacent to zinc finger domain protein 2B-like isoform X1 [K26167]
- 122852030: chromatin accessibility complex 16kD protein-like [K11656]
- 122852129: chromatin accessibility complex 16kD protein-like [K11656]
- 122856619: DNA polymerase epsilon subunit 3-like [K02326; EC 2.7.7.7]
- 122856631: DNA polymerase epsilon subunit 3-like [K02326; EC 2.7.7.7]
- E(bx) (122857381): nucleosome-remodeling factor subunit NURF301 isoform X1 [K11728]
- Caf1-55 (122857502): chromatin assembly factor 1 p55 subunit [K10752]
- 122860600: chromatin complexes subunit BAP18 isoform X1 [K23406]
- Nurf-38 (122854510): inorganic pyrophosphatase [K11726; EC 3.6.1.1]
- 122856695: myb-like protein U [K25830]
- Mi-2 (122852306): chromodomain-helicase-DNA-binding protein Mi-2 homolog isoform X1 [K11643; EC 5.6.2.-]
- HDAC1 (122851345): histone deacetylase HDAC1-like [K06067; EC 3.5.1.98]
- MBD-like (122861076): methyl-CpG-binding domain protein 3 isoform X1 [K11590]
- MTA1-like (122854942): metastasis-associated protein MTA3 isoform X1 [K11660]
- simj (122857538): transcriptional repressor p66-beta isoform X1 [K23194]
- 122853387: ATP-dependent helicase brm-like isoform X1 [K11647; EC 5.6.2.-]
- brm (122859401): ATP-dependent helicase brm [K11647; EC 5.6.2.-]
- Snr1 (122848422): SWI/SNF-related matrix-associated actin-dependent regulator of chromatin subfamily B member 1-A isoform X1 [K11648]
- Bap60 (122852490): brahma-associated protein of 60 kDa isoform X1 [K11650]
- Bap111 (122848776): extensin [K11651]
- 122848765: actin, clone 403-like [K05692]
- Arp1 (122850281): actin-5C [K05692]
- 122855970: actin, clone 205-like [K05692]
- 122855973: actin, muscle [K05692]
- 122855974: actin, clone 205-like [K05692]
- Bap55 (122848539): actin-like protein 6B [K11652]
- BCL7-like (122849146): B-cell CLL/lymphoma 7 protein family member B [K25605]
- osa (122854358): trithorax group protein osa isoform X1 [K11653]
- d4 (122858300): zinc finger protein DPF3 isoform X1 [K13196]
- Bap170 (122860511): uncharacterized protein LOC122860511 isoform X1 [K11765]
- polybromo (122860298): protein polybromo-1 isoform X1 [K11757]
- Brd7-9 (122854310): bromodomain-containing protein 7 isoform X1 [K11723]
- 122853026: chromatin-remodeling ATPase INO80-like isoform X1 [K11665; EC 5.6.2.-]
- 122853032: chromatin-remodeling ATPase INO80-like [K11665; EC 5.6.2.-]
- 122848879: INO80 complex subunit B [K11666]
- 122859208: INO80 complex subunit C [K11667]
- l(3)L1231 (122854839): putative uncharacterized protein DDB_G0277255 isoform X1 [K11668]
- 122857413: INO80 complex subunit E [K11669]
- NFRKB (122852185): nuclear factor related to kappa-B-binding protein [K11671]
- Rcd5 (122860627): microspherule protein 1 [K11674]
- Uch-L5 (122847595): ubiquitin carboxyl-terminal hydrolase isozyme L5 [K05610; EC 3.4.19.12]
- 122860593: ruvB-like 1 [K04499; EC 5.6.2.4]
- 122860606: ruvB-like 1 [K04499; EC 5.6.2.4]
- 122860592: ruvB-like 2 [K11338; EC 5.6.2.3]
- 122860605: ruvB-like 2 [K11338; EC 5.6.2.3]
- Arp5 (122852271): actin-related protein 5 [K11672]
- Arp8 (122848623): actin-related protein 8 isoform X1 [K11673]
- 122852164: transcriptional repressor protein YY1-like isoform X1 [K09201]
- 122856999: non-histone protein 10 [K11680]
- dom (122856291): LOW QUALITY PROTEIN: helicase domino-like [K11661; EC 5.6.2.-]
- 122857265: LOW QUALITY PROTEIN: helicase domino-like [K11661; EC 5.6.2.-]
- DMAP1 (122851698): DNA methyltransferase 1-associated protein 1 [K11324]
- YL-1 (122859505): vacuolar protein sorting-associated protein 72 homolog [K11664]
- 122849627: histone H2A [K11251]
- 122849628: histone H2A [K11251]
- 122849629: histone H2A [K11251]
- 122849630: histone H2A [K11251]
- 122849631: histone H2A [K11251]
- 122849632: histone H2A [K11251]
- 122849634: histone H2A [K11251]
- 122850207: histone H2A-like [K11251]
- 122850208: histone H2A-like [K11251]
- 122850210: histone H2A-like [K11251]
- 122850211: histone H2A-like [K11251]
- 122852358: histone H2A-like [K11251]
- 122857500: histone H2A-like [K11251]
- His2Av (122859118): histone H2A.V [K11251]
- Arp6 (122855060): actin-related protein 6 [K11662]
- 122857752: zinc finger HIT domain-containing protein 1 [K11663]
- Nipped-A (122852061): transformation/transcription domain-associated protein isoform X1 [K08874]
- MRG15 (122859416): mortality factor 4-like protein 1 isoform X1 [K11339]
- MrgBP (122852507): MRG/MORF4L-binding protein isoform X1 [K11343]
- Brd8 (122852257): bromodomain-containing protein 8-like [K11321]
- Ing3 (122852970): inhibitor of growth protein 3-like [K11319]
- E(Pc) (122852072): enhancer of polycomb homolog 1-like [K11322]
- Eaf6 (122860232): chromatin modification-related protein MEAF6 [K11344]
- Tip60 (122860830): histone acetyltransferase Tip60 [K11304; EC 2.3.1.48]
